EMBL GEMs Jonesia denitrificans DSM 20603: Transport, Inner Membrane
Organism: Jonesia denitrificans DSM 20603
66 reactions and 29 genes.
The model file names no subsystems; reactions are grouped by the subsystem or pathway that their identifiers have in BiGG, VMH, KEGG or MetaCyc, so a group may be only a fragment of its pathway.

- 1,2-Diacyl-sn-glycerol (dioctadec-11-enoyl, n-C18:1) [periplasm] → 1,2-Diacyl-sn-glycerol (dioctadec-11-enoyl, n-C18:1) [cytosol]. 1,2 diacylglycerol transport via flipping (periplasm to cytoplasm, n-C18:1), no gene assigned.
- 2-dodecanoyl-sn-glycerol 3-phosphate [periplasm] → 2-dodecanoyl-sn-glycerol 3-phosphate [cytosol]. 2-Acyl-sn-glycero-3-phosphatidate (n-C12:0) transporter via facilitated diffusion (periplasm), no gene assigned.
- 2-tetradecanoyl-sn-glycerol 3-phosphate [periplasm] → 2-tetradecanoyl-sn-glycerol 3-phosphate [cytosol]. 2-Acyl-sn-glycero-3-phosphatidate (n-C14:0) transporter via facilitated diffusion (periplasm), no gene assigned.
- 2-tetradec-7-enoyl-sn-glycerol 3-phosphate [periplasm] → 2-tetradec-7-enoyl-sn-glycerol 3-phosphate [cytosol]. 2-Acyl-sn-glycero-3-phosphatidate (n-C14:1) transporter via facilitated diffusion (periplasm), no gene assigned.
- 2-octadec-11-enoyl-sn-glycerol 3-phosphate [periplasm] → 2-octadec-11-enoyl-sn-glycerol 3-phosphate [cytosol]. 2-Acyl-sn-glycero-3-phosphatidate (n-C18:1) transporter via facilitated diffusion (periplasm), no gene assigned.
- 2-Acyl-sn-glycero-3-phosphoethanolamine (n-C12:0) [periplasm] → 2-Acyl-sn-glycero-3-phosphoethanolamine (n-C12:0) [cytosol]. 2-Acyl-sn-glycero-3-phosphoethanolamine (n-C12:0) transporter via facilitated diffusion (periplasm), no gene assigned.
- 2-Acyl-sn-glycero-3-phosphoethanolamine (n-C14:0) [periplasm] → 2-Acyl-sn-glycero-3-phosphoethanolamine (n-C14:0) [cytosol]. 2-Acyl-sn-glycero-3-phosphoethanolamine (n-C14:0) transporter via facilitated diffusion (periplasm), no gene assigned.
- 2-Acyl-sn-glycero-3-phosphoethanolamine (n-C14:1) [periplasm] → 2-Acyl-sn-glycero-3-phosphoethanolamine (n-C14:1) [cytosol]. 2-Acyl-sn-glycero-3-phosphoethanolamine (n-C14:1) transporter via facilitated diffusion (periplasm), no gene assigned.
- 2-Acyl-sn-glycero-3-phosphoethanolamine (n-C16:0) [periplasm] → 2-Acyl-sn-glycero-3-phosphoethanolamine (n-C16:0) [cytosol]. 2-Acyl-sn-glycero-3-phosphoethanolamine (n-C16:0) transporter via facilitated diffusion (periplasm), no gene assigned.
- 2-Acyl-sn-glycero-3-phosphoethanolamine (n-C16:1) [periplasm] → 2-Acyl-sn-glycero-3-phosphoethanolamine (n-C16:1) [cytosol]. 2-Acyl-sn-glycero-3-phosphoethanolamine (n-C16:1) transporter via facilitated diffusion (periplasm), no gene assigned.
- 2-Acyl-sn-glycero-3-phosphoethanolamine (n-C18:0) [periplasm] → 2-Acyl-sn-glycero-3-phosphoethanolamine (n-C18:0) [cytosol]. 2-Acyl-sn-glycero-3-phosphoethanolamine (n-C18:0) transporter via facilitated diffusion (periplasm), no gene assigned.
- 2-Acyl-sn-glycero-3-phosphoethanolamine (n-C18:1) [periplasm] → 2-Acyl-sn-glycero-3-phosphoethanolamine (n-C18:1) [cytosol]. 2-Acyl-sn-glycero-3-phosphoethanolamine (n-C18:1) transporter via facilitated diffusion (periplasm), no gene assigned.
- 2-Acyl-sn-glycero-3-phosphoglycerol (n-C16:0) [periplasm] → 2-Acyl-sn-glycero-3-phosphoglycerol (n-C16:0) [cytosol]. 2-Acyl-sn-glycero-3-phosphoglycerol (n-C16:0) transporter via facilitated diffusion (periplasm), no gene assigned.
- H+ [periplasm] + 3-Oxoadipate [periplasm] ⇌ H+ [cytosol] + 3-Oxoadipate [cytosol]. 3OXOADPt LPAREN pp RPAREN, no gene assigned.
- H+ [periplasm] + 4-Hydroxyphenylacetate [periplasm] → H+ [cytosol] + 4-Hydroxyphenylacetate [cytosol]. 4 hydroxyphenylacetate transport in via proton symport periplasm, encoded by WP_015772065.1.
- 4-Aminobutanoate [periplasm] + H+ [periplasm] → 4-Aminobutanoate [cytosol] + H+ [cytosol]. 4-aminobutyrate transport in via proton symport (periplasm), encoded by WP_015771391.1.
- Adenine [periplasm] + H+ [periplasm] ⇌ Adenine [cytosol] + H+ [cytosol]. Adenine transport via proton symport (reversible) (periplasm), encoded by WP_015772262.1.
- L-Alanine [periplasm] + Sodium [periplasm] → L-Alanine [cytosol] + Sodium [cytosol]. L-alanine transport in via sodium symport (periplasm), encoded by WP_015771968.1.
- L-Arabinose [cytosol] + H+ [periplasm] → H+ [cytosol] + L-Arabinose [periplasm]. L-arabinose transport via proton antiport (periplasm), encoded by WP_015771845.1.
- L-Arginine [cytosol] + H+ [periplasm] → H+ [cytosol] + L-Arginine [periplasm]. L-arginine transport out via proton antiport (cytoplasm to periplasm), encoded by WP_049754382.1.
- Arsenite [cytosol] + Sodium [periplasm] → Sodium [cytosol] + Arsenite [periplasm]. Arsenite transporter via sodium antiport (periplasm), encoded by WP_015770666.1.
- ATP [cytosol] + H2O [cytosol] + Calcium [periplasm] → ADP [cytosol] + Calcium [cytosol] + H+ [cytosol] + Phosphate [cytosol]. Calcium transport via ABC system (periplasm) (EC 3.6.3.8), encoded by WP_015770491.1.
- CO2 [periplasm] ⇌ CO2 [cytosol]. CO2 transporter via diffusion (periplasm), spontaneous (no gene).
- H+ [periplasm] + D Arabinose [cytosol] → H+ [cytosol] + D Arabinose [periplasm]. D-arabinose transport via proton antiport (periplasm), encoded by WP_015770801.1 or WP_015771845.1.
- Ethanol [periplasm] ⇌ Ethanol [cytosol]. Ethanol reversible transport via diffusion (periplasm), spontaneous (no gene).
- GTP [cytosol] + H2O [cytosol] + Fe2+ [periplasm] → Fe2+ [cytosol] + GDP [cytosol] + H+ [cytosol] + Phosphate [cytosol]. Iron (II) transport via ABC system (GTP) (periplasm), encoded by WP_015771335.1.
- GTP [cytosol] + H2O [cytosol] + Fe3+ [periplasm] → Fe3+ [cytosol] + GDP [cytosol] + H+ [cytosol] + Phosphate [cytosol]. Iron (III) transport via ABC system (GTP) (periplasm), encoded by WP_015771335.1.
- ATP [cytosol] + H2O [cytosol] + Sn-Glycero-3-phosphoethanolamine [periplasm] → ADP [cytosol] + Sn-Glycero-3-phosphoethanolamine [cytosol] + H+ [cytosol] + Phosphate [cytosol]. Sn-glycerol-3-phosphoethanolamine transport via ABC system (periplasm), no gene assigned.
- ATP [cytosol] + H2O [cytosol] + D-Galactose [periplasm] → ADP [cytosol] + D-Galactose [cytosol] + H+ [cytosol] + Phosphate [cytosol]. D-galactose transport via ABC system (periplasm) (EC 3.6.3.17), encoded by (WP_015770580.1 and WP_015770581.1 and WP_015770582.1 and WP_015770583.1) or (WP_015770580.1 and WP_015770582.1 and WP_015770583.1 and WP_015770984.1).
- D-Gluconate [periplasm] + H+ [periplasm] ⇌ D-Gluconate [cytosol] + H+ [cytosol]. D-gluconate transport via proton symport, reversible (periplasm), no gene assigned.
- Phosphate [cytosol] + Glycerol 3-phosphate [periplasm] → Glycerol 3-phosphate [cytosol] + Phosphate [periplasm]. Glycerol-3-phosphate : phosphate antiporter (periplasm), no gene assigned.
- Glycine [periplasm] + Sodium [periplasm] → Glycine [cytosol] + Sodium [cytosol]. Glycine transport in via sodium symport (periplasm), encoded by WP_015771968.1.
- ATP [cytosol] + H2O [cytosol] + Reduced glutathione [periplasm] → ADP [cytosol] + Reduced glutathione [cytosol] + H+ [cytosol] + Phosphate [cytosol]. Reduced glutathione via ABC system (periplasm), encoded by WP_015771078.1 and WP_015772201.1 and WP_015772202.1 and WP_015772203.1.
- H2O [periplasm] ⇌ H2O [cytosol]. H2O transport via diffusion (periplasm), spontaneous (no gene).
- H+ [periplasm] + Hexanoate (n-C6:0) [periplasm] ⇌ H+ [cytosol] + Hexanoate (n-C6:0) [cytosol]. Hexanoate transport via proton symport, reversible (periplasm), no gene assigned.
- Lactose [cytosol] + H+ [periplasm] → H+ [cytosol] + Lactose [periplasm]. Lactose transport via proton aniport (periplasm), encoded by WP_015771845.1.
- L-Lysine [cytosol] + H+ [periplasm] → H+ [cytosol] + L-Lysine [periplasm]. L-lysine transport out via proton antiport (cytoplasm to periplasm), encoded by WP_049754382.1.
- Methanol [periplasm] ⇌ Methanol [cytosol]. Methanol reversible transport via diffusion (periplasm), spontaneous (no gene).
- H+ [periplasm] + Mn2+ [periplasm] → H+ [cytosol] + Mn2+ [cytosol]. Manganese (Mn+2) transport in via proton symport (periplasm), encoded by WP_015770598.1 and WP_015770600.1 and WP_041287770.1.
- ATP [cytosol] + H2O [cytosol] + 1,2-didodecanoyl-sn-glycerol 3-phosphate [cytosol] → ADP [cytosol] + H+ [cytosol] + Phosphate [cytosol] + 1,2-didodecanoyl-sn-glycerol 3-phosphate [periplasm]. Phosphatidate transport via ABC system (n-C12:0, periplasm), encoded by WP_015770646.1 or WP_015771515.1.
- ATP [cytosol] + H2O [cytosol] + 1,2-ditetradecanoyl-sn-glycerol 3-phosphate [cytosol] → ADP [cytosol] + H+ [cytosol] + Phosphate [cytosol] + 1,2-ditetradecanoyl-sn-glycerol 3-phosphate [periplasm]. Phosphatidate transport via ABC system (n-C14:0, periplasm), encoded by WP_015770646.1 or WP_015771515.1.
- ATP [cytosol] + H2O [cytosol] + 1,2-ditetradec-7-enoyl-sn-glycerol 3-phosphate [cytosol] → ADP [cytosol] + H+ [cytosol] + Phosphate [cytosol] + 1,2-ditetradec-7-enoyl-sn-glycerol 3-phosphate [periplasm]. Phosphatidate transport via ABC system (n-C14:1, periplasm), encoded by WP_015770646.1 or WP_015771515.1.
- ATP [cytosol] + H2O [cytosol] + 1,2-dihexadec-9-enoyl-sn-glycerol 3-phosphate [cytosol] → ADP [cytosol] + H+ [cytosol] + Phosphate [cytosol] + 1,2-dihexadec-9-enoyl-sn-glycerol 3-phosphate [periplasm]. Phosphatidate transport via ABC system (n-C16:1, periplasm), encoded by WP_015770646.1 or WP_015771515.1.
- ATP [cytosol] + H2O [cytosol] + 1,2-dioctadecanoyl-sn-glycerol 3-phosphate [cytosol] → ADP [cytosol] + H+ [cytosol] + Phosphate [cytosol] + 1,2-dioctadecanoyl-sn-glycerol 3-phosphate [periplasm]. Phosphatidate transport via ABC system (n-C18:0, periplasm), encoded by WP_015770646.1 or WP_015771515.1.
- ATP [cytosol] + H2O [cytosol] + 1,2-dioctadec-11-enoyl-sn-glycerol 3-phosphate [cytosol] → ADP [cytosol] + H+ [cytosol] + Phosphate [cytosol] + 1,2-dioctadec-11-enoyl-sn-glycerol 3-phosphate [periplasm]. Phosphatidate transport via ABC system (n-C18:1, periplasm), encoded by WP_015770646.1 or WP_015771515.1.
- ATP [cytosol] + H2O [cytosol] + Phosphatidylethanolamine (didodecanoyl, n-C12:0) [cytosol] → ADP [cytosol] + H+ [cytosol] + Phosphate [cytosol] + Phosphatidylethanolamine (didodecanoyl, n-C12:0) [periplasm]. Phosphatidylethanolamine transport via ABC system (n-C12:0, periplasm), encoded by WP_015770646.1 or WP_015771515.1.
- ATP [cytosol] + H2O [cytosol] + Phosphatidylethanolamine (ditetradecanoyl, n-C14:0) [cytosol] → ADP [cytosol] + H+ [cytosol] + Phosphate [cytosol] + Phosphatidylethanolamine (ditetradecanoyl, n-C14:0) [periplasm]. Phosphatidylethanolamine transport via ABC system (n-C14:0, periplasm), encoded by WP_015770646.1 or WP_015771515.1.
- ATP [cytosol] + H2O [cytosol] + Phosphatidylethanolamine (ditetradec-7-enoyl, n-C14:1) [cytosol] → ADP [cytosol] + H+ [cytosol] + Phosphate [cytosol] + Phosphatidylethanolamine (ditetradec-7-enoyl, n-C14:1) [periplasm]. Phosphatidylethanolamine transport via ABC system (n-C14:1, periplasm), encoded by WP_015770646.1 or WP_015771515.1.
- ATP [cytosol] + H2O [cytosol] + Phosphatidylethanolamine (dihexadecanoyl, n-C16:0) [cytosol] → ADP [cytosol] + H+ [cytosol] + Phosphate [cytosol] + Phosphatidylethanolamine (dihexadecanoyl, n-C16:0) [periplasm]. Phosphatidylethanolamine transport via ABC system (n-C16:0, periplasm), encoded by WP_015770646.1 or WP_015771515.1.
- ATP [cytosol] + H2O [cytosol] + Phosphatidylethanolamine (dihexadec-9enoyl, n-C16:1) [cytosol] → ADP [cytosol] + H+ [cytosol] + Phosphate [cytosol] + Phosphatidylethanolamine (dihexadec-9enoyl, n-C16:1) [periplasm]. Phosphatidylethanolamine transport via ABC system (n-C16:1, periplasm), encoded by WP_015770646.1 or WP_015771515.1.
- ATP [cytosol] + H2O [cytosol] + Phosphatidylethanolamine (dioctadecanoyl, n-C18:0) [cytosol] → ADP [cytosol] + H+ [cytosol] + Phosphate [cytosol] + Phosphatidylethanolamine (dioctadecanoyl, n-C18:0) [periplasm]. Phosphatidylethanolamine transport via ABC system (n-C18:0, periplasm), encoded by WP_015770646.1 or WP_015771515.1.
- ATP [cytosol] + H2O [cytosol] + Phosphatidylethanolamine (dioctadec-11-enoyl, n-C18:1) [cytosol] → ADP [cytosol] + H+ [cytosol] + Phosphate [cytosol] + Phosphatidylethanolamine (dioctadec-11-enoyl, n-C18:1) [periplasm]. Phosphatidylethanolamine transport via ABC system (n-C18:1, periplasm), encoded by WP_015770646.1 or WP_015771515.1.
- ATP [cytosol] + H2O [cytosol] + Phosphatidylglycerol (dihexadecanoyl, n-C16:0) [cytosol] → ADP [cytosol] + H+ [cytosol] + Phosphate [cytosol] + Phosphatidylglycerol (dihexadecanoyl, n-C16:0) [periplasm]. Phosphatidylglycerol transport via ABC system (n-C16:0, periplasm), encoded by WP_015770646.1 or WP_015771515.1.
- ATP [cytosol] + H2O [cytosol] + Phosphatidylglycerophosphate (dihexadecanoyl, n-C16:0) [cytosol] → ADP [cytosol] + H+ [cytosol] + Phosphate [cytosol] + Phosphatidylglycerophosphate (dihexadecanoyl, n-C16:0) [periplasm]. Phosphatidylglycerophosphate transport via ABC system (n-C16:0, periplasm), encoded by WP_015770646.1 or WP_015771515.1.
- ATP [cytosol] + H2O [cytosol] + Protoheme [cytosol] → ADP [cytosol] + H+ [cytosol] + Phosphate [cytosol] + Protoheme [periplasm]. Protoheme transport via ABC system (periplasm) (EC 3.6.3.41), no gene assigned.
- H+ [periplasm] + Propionate (n-C3:0) [periplasm] → H+ [cytosol] + Propionate (n-C3:0) [cytosol]. H+/Propionate symporter (periplasm), no gene assigned.
- H+ [periplasm] + L-Proline [periplasm] ⇌ H+ [cytosol] + L-Proline [cytosol]. L-proline reversible transport via proton symport (periplasm), encoded by WP_015771893.1.
- ATP [cytosol] + H2O [cytosol] + Putrescine [periplasm] → ADP [cytosol] + H+ [cytosol] + Phosphate [cytosol] + Putrescine [cytosol]. Putrescine transport via ABC system (periplasm) (EC 3.6.3.31), encoded by WP_012805889.1.
- ATP [cytosol] + H2O [cytosol] + D-Ribose [periplasm] → ADP [cytosol] + H+ [cytosol] + Phosphate [cytosol] + D-Ribose [cytosol]. D-ribose transport via ABC system (periplasm) (EC 3.6.3.17), encoded by (WP_015770580.1 and WP_015770581.1 and WP_015770582.1) or (WP_015770580.1 and WP_015770581.1 and WP_015770582.1 and WP_015770583.1) or (WP_015770580.1 and WP_015770582.1 and WP_015770583.1 and WP_015770984.1).
- ATP [cytosol] + H2O [cytosol] + Salmochelin-S4 [cytosol] → ADP [cytosol] + H+ [cytosol] + Phosphate [cytosol] + Salmochelin-S4 [periplasm]. Salmochelin S4 transport via ABC system periplasm, encoded by WP_015771494.1.
- H+ [periplasm] + Uracil [periplasm] → H+ [cytosol] + Uracil [cytosol]. Uracil transport in via proton symport (periplasm), encoded by WP_015770695.1.
- H+ [periplasm] + Uridine [periplasm] ⇌ H+ [cytosol] + Uridine [cytosol]. Uridine transport in via proton symport (periplasm), no gene assigned.
- H+ [periplasm] + Arsenate [periplasm] ⇌ Arsenate [cytosol] + H+ [cytosol]. Arsenate reversible transport via symport (periplasm), no gene assigned.
- Arsenate [cytosol] + Sodium [periplasm] → Sodium [cytosol] + Arsenate [periplasm]. Arsenate transporter via sodium antiport (periplasm), encoded by WP_015770666.1.
- H+ [periplasm] + Melibiose [periplasm] → H+ [cytosol] + Melibiose [cytosol]. Melibiose transport in via symport (periplasm), encoded by WP_049754528.1.
- Melibiose [cytosol] + H+ [periplasm] → H+ [cytosol] + Melibiose [periplasm]. Melibiose transport in via antiport (periplasm), encoded by WP_015771845.1.

Genes: WP_015772065.1, WP_015771391.1, WP_015772262.1, WP_015771968.1, WP_015771845.1, WP_049754382.1, WP_015770666.1, WP_015770491.1, WP_015770801.1, WP_015771335.1, WP_015770580.1, WP_015770581.1, WP_015770582.1, WP_015770583.1, WP_015770984.1, WP_015771078.1, WP_015772201.1, WP_015772202.1, WP_015772203.1, WP_049754528.1, WP_015770598.1, WP_015770600.1, WP_041287770.1, WP_015770646.1, WP_015771515.1, WP_015771893.1, WP_012805889.1, WP_015771494.1, WP_015770695.1